# RNA polymerase - Dorea formicigenerans
KEGG pathway dfm03020
Organism: Dorea formicigenerans (Prokaryotes > Bacteria > Clostridia > Dorea)
Projected from a reference pathway through KEGG orthologs, so not all of it need apply to this organism.
Class: Genetic Information Processing > Transcription

Genes
  NQ560_01385: DNA-directed RNA polymerase subunit beta [K03043; EC 2.7.7.6]
  rpoC (NQ560_01390): DNA-directed RNA polymerase subunit beta' [K03046; EC 2.7.7.6]
  NQ560_01925: DNA-directed RNA polymerase subunit alpha [K03040; EC 2.7.7.6]
